16bestgem Nannochloropsis gaditana: 2-oxoglutarate decarboxylation to succinyl-CoA
Organism: Microchloropsis gaditana
3 reactions and 8 genes.

1. 2-ketoglutarate dehydrogenase (2OXOGLUTDECARB-RXN)
   2-oxoglutarate + a [2-oxoglutarate dehydrogenase E2 protein] N6-lipoyl-L-lysine + H+ => a [2-oxoglutarate dehydrogenase E2 protein] N6-S-succinyldihydrolipoyl-L-lysine + CO2  (cytosol)
   Genes: (Naga_100117g8) or (Naga_100050g7) or (Naga_100046g44) or (Naga_101020g1) or (Naga_100165g9)

2. dihydrolipoamide s-succinyltransferase (RXN0-1147)
   CoA + a [2-oxoglutarate dehydrogenase E2 protein] N6-S-succinyldihydrolipoyl-L-lysine => succinyl-CoA + a [2-oxoglutarate dehydrogenase E2 protein] N6-dihydrolipoyl-L-lysine  (cytosol)
   Genes: (Naga_100165g9) or (Naga_101270g1)

3. dihydrolipoyl dehydrogenase (RXN-7716)
   a [2-oxoglutarate dehydrogenase E2 protein] N6-dihydrolipoyl-L-lysine + NAD+ => a [2-oxoglutarate dehydrogenase E2 protein] N6-lipoyl-L-lysine + NADH + H+  (cytosol)
   Genes: (Naga_100050g7) or (Naga_100001g181) or (Naga_102104g1)